Organism: Panicum miliaceum. Proteins placed by automatic annotation (unreviewed entries).

Other members. Genes: C2845_PM04G30990 (A0A3L6QSS9), C2845_PM06G02200 (A0A3L6R7V3), C2845_PM06G08390 (A0A3L6R9N1), C2845_PM06G08380 (A0A3L6RCD8), C2845_PM05G29720 (A0A3L6T381), C2845_PM03G11410 (A0A3L6T769)

Pathway: protein sumoylation (protein modification) in Panicum miliaceum.
